Pathway: Alanine, aspartate and glutamate metabolism - Epargyreus clarus
KEGG pathway eclr00250
Organism: Epargyreus clarus (Eukaryotes > Animals > Insects > Lepidoptera)
Genes are placed on KEGG's reference pathway by orthology. The organism may not use every step.
Only part of this genome's gene assignments is listed here.
Class: Metabolism > Amino acid metabolism

GABA (gamma-Aminobutyrate) shunt (module M00027, complete in this genome)
1. L-Glutamate => 4-Aminobutanoate. L-Glutamate <=> 4-Aminobutanoate + CO2 (R00261, EC 4.1.1.15). Catalysed by glutamate decarboxylase: Gad1 (140748469).
2. 4-Aminobutanoate <=> Succinate semialdehyde. 4-Aminobutanoate + 2-Oxoglutarate <=> Succinate semialdehyde + L-Glutamate (R01648, EC 2.6.1.19). Catalysed by 4-aminobutyrate aminotransferase / (S)-3-amino-2-methylpropionate transaminase: Gabat (140753206).
3. Succinate semialdehyde => Succinate. Succinate semialdehyde + NAD+ + H2O <=> Succinate + NADH + H+ (R00713, EC 1.2.1.24). Catalysed by succinate-semialdehyde dehydrogenase: Ssadh (140744892).

Further reactions
L-Glutamate <=> Ammonia + 2-Oxoglutarate. L-Glutamate + NAD+ + H2O <=> 2-Oxoglutarate + Ammonia + NADH + H+ (R00243, EC 1.4.1.3). Catalysed by glutamate dehydrogenase (NAD(P)+): Gdh (140742239).
L-Glutamine + 2-Oxoglutarate => L-Glutamate. 2 L-Glutamate + NAD+ <=> L-Glutamine + 2-Oxoglutarate + NADH + H+ (R00093, EC 1.4.1.14). Catalysed by glutamate synthase (NADH): Gogat (140751137).
L-Glutamate <=> Ammonia + 2-Oxoglutarate. L-Glutamate + NADP+ + H2O <=> 2-Oxoglutarate + Ammonia + NADPH + H+ (R00248, EC 1.4.1.3). Catalysed by glutamate dehydrogenase (NAD(P)+): Gdh.
L-Glutamine => Ammonia + L-Glutamate. L-Glutamine + H2O <=> L-Glutamate + Ammonia (R00256, EC 3.5.1.2, 6.3.5.5). Catalysed by glutaminase: GLS (140752156); carbamoyl-phosphate synthase / aspartate carbamoyltransferase / dihydroorotase: rudimentary (140753325).
L-Glutamine => Carbamoyl phosphate. 2 ATP + L-Glutamine + HCO3- + H2O <=> 2 ADP + Orthophosphate + L-Glutamate + Carbamoyl phosphate (R00575, EC 6.3.5.5). Catalysed by carbamoyl-phosphate synthase / aspartate carbamoyltransferase / dihydroorotase: rudimentary.
2-Oxoglutaramate => 2-Oxoglutarate. 2-Oxoglutaramate + H2O <=> 2-Oxoglutarate + Ammonia (R00269, EC 3.5.1.3). Catalysed by omega-amidase: 140749046.
L-Glutamine => D-Glucosamine 6-phosphate. L-Glutamine + D-Fructose 6-phosphate <=> L-Glutamate + D-Glucosamine 6-phosphate (R00768, EC 2.6.1.16). Catalysed by glutamine---fructose-6-phosphate transaminase (isomerizing): 140747355.
L-Glutamine => 5-Phosphoribosylamine. 5-Phosphoribosylamine + Diphosphate + L-Glutamate <=> L-Glutamine + 5-Phospho-alpha-D-ribose 1-diphosphate + H2O (R01072, EC 2.4.2.14). Catalysed by amidophosphoribosyltransferase: 140746989.
L-Alanine => Pyruvate. L-Alanine + Glyoxylate <=> Pyruvate + Glycine (R00369, EC 2.6.1.44). Catalysed by alanine-glyoxylate transaminase / (R)-3-amino-2-methylpropionate-pyruvate transaminase: 140755851; alanine-glyoxylate transaminase / serine-glyoxylate transaminase / serine-pyruvate transaminase: 140757423.
2-Oxosuccinamate => Oxaloacetate. 2-Oxosuccinamate + H2O <=> Oxaloacetate + Ammonia (R00348, EC 3.5.1.3). Catalysed by omega-amidase: 140749046.
L-Aspartate <=> Oxaloacetate. L-Aspartate + 2-Oxoglutarate <=> Oxaloacetate + L-Glutamate (R00355, EC 2.6.1.1). Catalysed by aspartate aminotransferase, mitochondrial: Got2 (140748190).
D-Aspartate => Oxaloacetate. D-Aspartate + H2O + Oxygen <=> Oxaloacetate + Ammonia + Hydrogen peroxide (R00359, EC 1.4.3.1). Catalysed by D-aspartate oxidase: Daao1 (140757886).
L-Aspartate <=> L-Asparagine. ATP + L-Aspartate + L-Glutamine + H2O <=> AMP + Diphosphate + L-Asparagine + L-Glutamate (R00578, EC 6.3.5.4). Catalysed by asparagine synthase (glutamine-hydrolysing): AsnS (140744913).
L-Aspartate => N6-(1,2-Dicarboxyethyl)-AMP. GTP + IMP + L-Aspartate <=> GDP + Orthophosphate + N6-(1,2-Dicarboxyethyl)-AMP (R01135, EC 6.3.4.4). Catalysed by adenylosuccinate synthase: Adss (140742677).
N6-(1,2-Dicarboxyethyl)-AMP => Fumarate. N6-(1,2-Dicarboxyethyl)-AMP <=> Fumarate + AMP (R01083, EC 4.3.2.2). Catalysed by adenylosuccinate lyase: Adsl (140744153).
L-Aspartate => N-Carbamoyl-L-aspartate. Carbamoyl phosphate + L-Aspartate <=> Orthophosphate + N-Carbamoyl-L-aspartate (R01397, EC 2.1.3.2). Catalysed by carbamoyl-phosphate synthase / aspartate carbamoyltransferase / dihydroorotase: rudimentary.
L-Aspartate => N-(L-Arginino)succinate. ATP + L-Citrulline + L-Aspartate <=> AMP + Diphosphate + N-(L-Arginino)succinate (R01954, EC 6.3.4.5). Catalysed by argininosuccinate synthase: Ass (140746884).
N-(L-Arginino)succinate => Fumarate. N-(L-Arginino)succinate <=> Fumarate + L-Arginine (R01086, EC 4.3.2.1). Catalysed by argininosuccinate lyase: Argl (140753072).

Modules complete in this genome
GABA (gamma-Aminobutyrate) shunt (M00027)
